One subsystem of EMBL GEMs Marmoricola aequoreus NRRL B 24464, a genome-scale metabolic model of Marmoricola aequoreus NRRL B 24464: 20 reactions and 23 genes.
The model file names no subsystems; reactions are grouped by the subsystem or pathway that their identifiers have in BiGG, VMH, KEGG or MetaCyc, so a group may be only a fragment of its pathway.

1. 3-deoxy-D-arabino-heptulosonate 7-phosphate synthetase, EC 2.5.1.54
   D-Erythrose 4-phosphate + H2O + Phosphoenolpyruvate → 2-Dehydro-3-deoxy-D-arabino-heptonate 7-phosphate + Phosphate  (cytosol)
   Genes: WP_030482328.1 or WP_030482338.1

2. 3-dehydroquinate synthase, EC 4.2.3.4
   2-Dehydro-3-deoxy-D-arabino-heptonate 7-phosphate → 3-Dehydroquinate + Phosphate  (cytosol)
   Genes: WP_030484198.1

3. 3-dehydroquinate dehydratase, irreversible, EC 4.2.1.10
   3-Dehydroquinate → 3-Dehydroshikimate + H2O  (cytosol)
   Genes: WP_030484199.1

4. Shikimate dehydrogenase, EC 1.1.1.282
   3-Dehydroshikimate + H+ + NADPH ⇌ NADP+ + Shikimate  (cytosol)
   Genes: WP_030483221.1 or WP_051706505.1

5. Shikimate kinase, EC 2.7.1.71
   ATP + Shikimate → ADP + H+ + Shikimate 5-phosphate  (cytosol)
   Genes: WP_030484197.1

6. 3-phosphoshikimate 1-carboxyvinyltransferase, EC 2.5.1.19
   Phosphoenolpyruvate + Shikimate 5-phosphate ⇌ 5-O-(1-Carboxyvinyl)-3-phosphoshikimate + Phosphate  (cytosol)
   Genes: WP_030482740.1 or WP_051706638.1

7. Chorismate synthase, EC 4.2.3.5
   5-O-(1-Carboxyvinyl)-3-phosphoshikimate → Chorismate + Phosphate  (cytosol)
   Genes: WP_036195164.1

8. Anthranilate synthase, EC 4.1.3.27
   Chorismate + L-Glutamine → Anthranilate + L-Glutamate + H+ + Pyruvate  (cytosol)
   Genes: WP_030485799.1 or WP_051706348.1 or (WP_030483808.1 and WP_051706348.1)

9. Anthranilate phosphoribosyltransferase, EC 2.4.2.18
   Anthranilate + 5-Phospho-alpha-D-ribose 1-diphosphate → Diphosphate + N-(5-Phospho-D-ribosyl)anthranilate  (cytosol)
   Genes: WP_030484045.1 or WP_051706348.1

10. Phosphoribosylanthranilate isomerase (irreversible), EC 5.3.1.24
   N-(5-Phospho-D-ribosyl)anthranilate → 1-(2-Carboxyphenylamino)-1-deoxy-D-ribulose 5-phosphate  (cytosol)
   Genes: WP_030485444.1

11. Indole-3-glycerol-phosphate synthase, EC 4.1.1.48
   1-(2-Carboxyphenylamino)-1-deoxy-D-ribulose 5-phosphate + H+ → C'-(3-Indolyl)-glycerol 3-phosphate + CO2 + H2O  (cytosol)
   Genes: WP_030485484.1

12. Tryptophan synthase (indoleglycerol phosphate), EC 4.2.1.20
   C'-(3-Indolyl)-glycerol 3-phosphate + L-Serine → Glyceraldehyde 3-phosphate + H2O + L-Tryptophan  (cytosol)
   Genes: WP_030485486.1 and WP_051707034.1

13. Tryptophan synthase (indoleglycerol phosphate), EC 4.2.1.20
   C'-(3-Indolyl)-glycerol 3-phosphate → Glyceraldehyde 3-phosphate + Indole  (cytosol)
   Genes: WP_030485486.1 and WP_051707034.1

14. Tryptophan synthase (indole), EC 4.2.1.20
   Indole + L-Serine → H2O + L-Tryptophan  (cytosol)
   Genes: WP_030482485.1 or (WP_030485486.1 and WP_051707034.1)

15. Phenylalanine transaminase, EC 2.6.1.9
   2-Oxoglutarate + L-Phenylalanine ⇌ L-Glutamate + Phenylpyruvate  (cytosol)
   Genes: WP_030482494.1 or WP_036194344.1

16. Tyrosine transaminase, EC 2.6.1.1, 2.6.1.5, 2.6.1.57
   2-Oxoglutarate + L-Tyrosine ⇌ 3-(4-Hydroxyphenyl)pyruvate + L-Glutamate  (cytosol)
   Genes: WP_030482494.1 or WP_036194344.1

17. Indolepyruvate ferredoxin oxidoreductase (phenylpyvurate)
   CoA + Phenylpyruvate + Ferredoxin (oxidized form 4:2) ⇌ CO2 + H+ + Phenylacetyl-CoA + Ferredoxin (reduced form 4:2)  (cytosol)

18. Chorismate mutase, EC 5.4.99.5
   Chorismate → Prephenate  (cytosol)
   Genes: WP_030484522.1

19. Prephenate dehydrogenase, EC 1.3.1.12
   NAD+ + Prephenate → 3-(4-Hydroxyphenyl)pyruvate + CO2 + NADH  (cytosol)
   Genes: WP_051706638.1

20. Prephenate dehydratase, EC 4.2.1.91
   H+ + Prephenate → CO2 + H2O + Phenylpyruvate  (cytosol)
   Genes: WP_030483479.1

Subsystem: Tyrosine, Tryptophan, and Phenylalanine Metabolism